lipid-dependent phytate biosynthesis I (via Ins(1,4,5)P3)

Organism: Coccomyxa subellipsoidea C-169
Source: CsubellipsoideaCyc 1.0 (computationally predicted pathway/genome database)

Identifier: PWY-4541
Synonyms: lipid-dependent phytic acid biosynthesis I (via Ins(1,4,5)P3); lipid-dependent InsP6 biosynthesis I (via Ins(1,4,5)P3)
Pathway class: Cyclitol Degradation; Cyclitols Biosynthesis
Evidence: computational

Summary:
Supporting evidence for this pathway in Coccomyxa subellipsoidea C-169: Enzyme(s) that catalyzes one or more of the key reactions in this pathway were predicted in Coccomyxa subellipsoidea C-169. 

Summary from MetaCyc:

Steps:
1. D-myo-inositol (1,4,5)-trisphosphate + ATP => H+ + D-myo-inositol (1,4,5,6)-tetrakisphosphate + ADP (EC 2.7.1.151; 2.7.1.151-RXN)
   enzyme: myo-inositol-1,4,5-trisphosphate 6-kinase, encoded by 48149; evidence: computational
2. D-myo-inositol (1,4,5,6)-tetrakisphosphate + ATP => H+ + D-myo-inositol 1,3,4,5,6-pentakisphosphate + ADP (EC 2.7.1.151; RXN-7162)
   enzyme: myo-inositol (1,4,5,6)-tetrakisphosphate 3-phosphatase, encoded by 48149; evidence: computational
3. D-myo-inositol 1,3,4,5,6-pentakisphosphate + ATP => H+ + phytate + ADP (EC 2.7.1.158; RXN-7163)
   enzyme: inositol-1,3,4,5,6-pentakisphosphate 2-kinase, encoded by 55159; evidence: computational
4. D-myo-inositol (1,4,5,6)-tetrakisphosphate + ATP => H+ + D-myo-inositol (1,2,4,5,6)-pentakisphosphate + ADP (EC 2.7.1; RXN-7182)
   no enzyme is linked to this step in the database
   follows step 1

Genes (2): 48149, 55159
